RNA biosynthesis > RNA polymerase II-dependent transcription > transcription co-activation > MEDIATOR complex
Schrenkiella parvula, MapMan bin assignment (PLAZA 5.0)

Identifier: 15.3.4.4
Parent bin: RNA biosynthesis > RNA polymerase II-dependent transcription > transcription co-activation
Child terms with annotated genes: RNA biosynthesis > RNA polymerase II-dependent transcription > transcription co-activation > MEDIATOR complex > head module (12); RNA biosynthesis > RNA polymerase II-dependent transcription > transcription co-activation > MEDIATOR complex > middle module (8); RNA biosynthesis > RNA polymerase II-dependent transcription > transcription co-activation > MEDIATOR complex > tail module (11); RNA biosynthesis > RNA polymerase II-dependent transcription > transcription co-activation > MEDIATOR complex > regulatory kinase module (5); RNA biosynthesis > RNA polymerase II-dependent transcription > transcription co-activation > MEDIATOR complex > other components (4)

RNA biosynthesis > RNA polymerase II-dependent transcription > transcription co-activation > MEDIATOR complex > head module (12):
Sp1g14580 Sp2g14070 Sp2g26560 Sp3g00630 Sp3g19410 Sp4g01410 Sp4g11040 Sp5g09480 Sp6g24230 Sp6g24930 Sp6g31410 SpUn0001_0350

RNA biosynthesis > RNA polymerase II-dependent transcription > transcription co-activation > MEDIATOR complex > middle module (8):
Sp6g04160 Sp3g12060 Sp1g40740 SpUn0008_0090 Sp6g39730 Sp6g39510 Sp6g24470 Sp1g22150

RNA biosynthesis > RNA polymerase II-dependent transcription > transcription co-activation > MEDIATOR complex > tail module (11):
- Sp1g10380
- Sp1g14070
- Sp1g20700
- Sp2g18090
- Sp2g23220
- Sp3g03590
- Sp3g07480
- Sp3g21240
- Sp4g30030
- Sp6g04040
- SpUn0051_0020

RNA biosynthesis > RNA polymerase II-dependent transcription > transcription co-activation > MEDIATOR complex > regulatory kinase module (5):
- Sp2g26700
- Sp6g00490
- Sp2g19010
- Sp2g19020
- Sp1g41000

RNA biosynthesis > RNA polymerase II-dependent transcription > transcription co-activation > MEDIATOR complex > other components (4):
- Sp3g09150
- Sp6g37700
- Sp1g27200
- Sp1g22670
